Glycine, serine and threonine metabolism - Candidatus Hepatoplasma vulgare
KEGG pathway hvu00260
Organism: Candidatus Hepatoplasma vulgare (Prokaryotes > Bacteria > Mycoplasmatota > Hepatoplasma)
The steps and any description are KEGG's general ones. This genome's genes are matched to them by orthology.
Class: Metabolism > Amino acid metabolism

Serine is derived from 3-phospho-D-glycerate, an intermediate of glycolysis, and glycine is derived from serine. Threonine is an essential amino acid, which animals cannot synthesize. In bacteria and plants, threonine is derived from aspartate.

Reactions:
- Glycine <=> L-Serine. 5,10-Methylenetetrahydrofolate + Glycine + H2O <=> Tetrahydrofolate + L-Serine (R00945, EC 2.1.2.1). Catalysed by glycine hydroxymethyltransferase: glyA (HPAVJP_0470).
- Dihydrolipoylprotein => Lipoylprotein. Dihydrolipoylprotein + NAD+ <=> Lipoylprotein + NADH + H+ (R03815, EC 1.8.1.4). Catalysed by dihydrolipoyl dehydrogenase: HPAVJP_4160.
- 2-Phospho-D-glycerate <=> 3-Phospho-D-glycerate (R01518, EC 5.4.2.12). Catalysed by 2,3-bisphosphoglycerate-independent phosphoglycerate mutase: gpmI (HPAVJP_3840).
